Pectin biosynthesis in Gossypium lobatum

Class: Glycan metabolism. Proteins placed by automatic annotation (unreviewed entries).

Other members. Genes: Golob_019483 (A0A7J8L7J1), Golob_020011 (A0A7J8L9A7), Golob_020125 (A0A7J8L9D2), Golob_020357 (A0A7J8LA45), Golob_020665 (A0A7J8LB20), Golob_021112 (A0A7J8LCI5), Golob_012714 (A0A7J8LM90), Golob_013351 (A0A7J8LP80), Golob_013808 (A0A7J8LQK2), Golob_026280 (A0A7J8LUW2), Golob_015959 (A0A7J8M2P3), Golob_016512 (A0A7J8M4E0), Golob_016795 (A0A7J8M5A4), Golob_007445 (A0A7J8MCI5), Golob_002190 (A0A7J8N487), Golob_002137 (A0A7J8N4J4), Golob_002812 (A0A7J8N6K6), Golob_001153 (A0A7J8NAG0), Golob_023829 (A0A7J8NGY5)
